GMP biosynthesis in Ochrobactrum soli

Class: Purine metabolism. Proteins placed by automatic annotation (unreviewed entries).

Sub-pathway: GMP from XMP (L-Gln route)
Step 1 of 1: GMP synthase (glutamine-hydrolyzing) (EC 6.3.5.2). Genes: guaA (HKX02_09650, A0A849KXD6)
  XMP + L-glutamine + ATP + H2O = GMP + L-glutamate + AMP + diphosphate + 2 H(+) [RHEA:11680]
